Mycobactin biosynthesis in Cellulomonas cellasea DSM 20118

Class: Siderophore biosynthesis. Proteins placed by automatic annotation (unreviewed entries).

Other members. Genes: Q760_15710 (A0A0A0B9X9), Q760_15695 (A0A0A0BC56)
